Purine biosynthesis in Clostridium innocuum ATCC 14501

Genome GCF_012317185.1 (Erysipelotrichia); 14 of 20 orthologous groups present.

- PurF, Glutamine phosphoribosylpyrophosphate amidotransferase (COG0034; EC 2.4.2.14): G4D54_RS06280 (WP_002608203.1, 475 aa), G4D54_RS09415 (WP_002608859.1, 475 aa)
- PurD, Phosphoribosylamine-glycine ligase (COG0151; EC 6.3.4.13): G4D54_RS21840 (WP_002606411.1, 410 aa)
- PurN, Folate-dependent phosphoribosylglycinamide formyltransferase (COG0299; EC 2.1.2.2): G4D54_RS00355 (WP_002606746.1, 195 aa)
- PurL1, Phosphoribosylformylglycinamidine (FGAM) synthase, synthetase domain (COG0046; EC 6.3.5.3): G4D54_RS00340 (WP_002606743.1, 1231 aa)
- PurL2, Phosphoribosylformylglycinamidine (FGAM) synthase, glutamine amidotransferase domain (COG0047; EC 6.3.5.3): G4D54_RS00340 (WP_002606743.1, 1231 aa)
- PurM, Phosphoribosylaminoimidazole (AIR) synthetase (COG0150; EC 6.3.3.1): G4D54_RS00350 (WP_002606745.1, 343 aa)
- PurE, Phosphoribosylcarboxyaminoimidazole (NCAIR) mutase (COG0041; EC 5.4.99.18): G4D54_RS00335 (WP_002606742.1, 166 aa)
- PurC, Phosphoribosylaminoimidazole-succinocarboxamide (SAICAR) synthase (COG0152; EC 6.3.2.6): G4D54_RS10370 (WP_002609047.1, 235 aa)
- PurB, Adenylosuccinate lyase (COG0015; EC 4.3.2.2): G4D54_RS10365 (WP_002609046.1, 476 aa)
- PurH, Phosphoribosylaminoimidazolecarboxamide formyltransferase (AICAR transformylase) (COG0138; EC 2.1.2.3): G4D54_RS00360 (WP_002606747.1, 510 aa)
- PurA, Adenylosuccinate synthase (COG0104; EC 6.3.4.4): G4D54_RS10345 (WP_002609042.1, 433 aa)
- GuaB, IMP dehydrogenase/GMP reductase (COG0516; EC 1.1.1.205): G4D54_RS03180 (WP_002607299.1, 504 aa)
- GuaA1, GMP synthase, glutamine amidotransferase domain (COG0518; EC 6.3.5.2): G4D54_RS06170 (WP_002608185.1, 513 aa), G4D54_RS08705 (WP_008727674.1, 430 aa)
- GuaA2, GMP synthase, PP-ATPase domain/subunit (COG0519; EC 6.3.5.2): G4D54_RS06170 (WP_002608185.1, 513 aa), G4D54_RS08705 (WP_008727674.1, 430 aa)
Not found in this genome: PurT (COG0027), PurU (COG0788), PurS (COG1828), PurK (COG0026), PurP (COG1759), PurO (COG3363)
